# Protein biosynthesis > ribosome biogenesis > small ribosomal subunit (SSU) > SSU processome > pre-40S ribosomal subunit nuclear assembly > UtpB module > assembly factor (UTP12)

Organism: Lotus japonicus
Source: MapMan bin assignment (PLAZA 5.0)

Genes assigned to this bin (1):
- Lj1g0025750

Identifier: 17.1.3.2.1.3.3
Parent bin: Protein biosynthesis > ribosome biogenesis > small ribosomal subunit (SSU) > SSU processome > pre-40S ribosomal subunit nuclear assembly > UtpB module
